Organism: Rhodopila globiformis. Proteins placed by automatic annotation (unreviewed entries).

Member: thymidylate synthase (FAD) (EC 2.1.1.148). Genes: thyX (CCS01_09120, A0A2S6NJL9)
  dUMP + (6R)-5,10-methylene-5,6,7,8-tetrahydrofolate + NADPH + H(+) = dTMP + (6S)-5,6,7,8-tetrahydrofolate + NADP(+) [RHEA:29043]

Pathway: dTTP biosynthesis (pyrimidine metabolism) in Rhodopila globiformis.
